Pyrimidine metabolism - Bombus vosnesenskii (yellow-faced bumblebee)
KEGG pathway bvk00240
Organism: Bombus vosnesenskii (yellow-faced bumblebee) (Eukaryotes > Animals > Insects > Hymenoptera)
Derived from the reference map by orthology, which does not show that the pathway is active here.
Class: Metabolism > Nucleotide metabolism

Pyrimidine degradation, uracil => beta-alanine, thymine => 3-aminoisobutanoate (module M00046, complete in this genome):
Step 1: Uracil <=> 5,6-Dihydrouracil. 5,6-Dihydrouracil + NADP+ <=> Uracil + NADPH + H+ (R00978, EC 1.3.1.2). Catalysed by dihydropyrimidine dehydrogenase (NADP+): su(r) (117234475).
Step 2: 5,6-Dihydrouracil <=> 3-Ureidopropionate. 5,6-Dihydrouracil + H2O <=> 3-Ureidopropionate (R02269, EC 3.5.2.2). Catalysed by dihydropyrimidinase: CRMP (117234685).
Step 3: 3-Ureidopropionate => beta-Alanine. 3-Ureidopropionate + H2O <=> beta-Alanine + CO2 + Ammonia (R00905, EC 3.5.1.6). Catalysed by beta-ureidopropionase: pyd3 (117242457).
Step 4: New starting compound: Thymine <=> (R)-5,6-Dihydrothymine. (R)-5,6-Dihydrothymine + NADP+ <=> Thymine + NADPH + H+ (R01415, EC 1.3.1.2). Catalysed by dihydropyrimidine dehydrogenase (NADP+): su(r).
Step 5: (R)-5,6-Dihydrothymine <=> (R)-3-Ureidoisobutyrate. (R)-5,6-Dihydrothymine + H2O <=> (R)-3-Ureidoisobutyrate (R03055, EC 3.5.2.2). Catalysed by dihydropyrimidinase: CRMP.
Step 6: (R)-3-Ureidoisobutyrate => (R)-3-Amino-2-methylpropanoate. (R)-3-Ureidoisobutyrate + H2O <=> (R)-3-Amino-2-methylpropanoate + CO2 + Ammonia (R04666, EC 3.5.1.6). Catalysed by beta-ureidopropionase: pyd3.

Pyrimidine ribonucleotide biosynthesis, UMP => UDP/UTP,CDP/CTP (module M00052, complete in this genome):
Step 1: UMP <=> UDP. ATP + UMP <=> ADP + UDP (R00158, EC 2.7.4.14). Catalysed by UMP-CMP kinase: Dak1 (117243046).
Step 2: UDP <=> UTP. ATP + UDP <=> ADP + UTP (R00156, EC 2.7.4.6). Catalysed by nucleoside-diphosphate kinase: nmdyn-D7 (117233690), awd (117236192), 117237567.
Step 3: UTP => CTP. ATP + UTP + Ammonia <=> ADP + Orthophosphate + CTP (R00571, EC 6.3.4.2). Catalysed by CTP synthase: Ctps (117232678). Alternatively: ATP + UTP + L-Glutamine + H2O <=> ADP + Orthophosphate + CTP + L-Glutamate (R00573, EC 6.3.4.2). Catalysed by CTP synthase: Ctps.
Step 4: CTP <=> CDP. ATP + CDP <=> ADP + CTP (R00570, EC 2.7.4.6). Catalysed by nucleoside-diphosphate kinase: nmdyn-D7, awd, 117237567.

Deoxyribonucleotide biosynthesis, ADP/GDP/CDP/UDP => dATP/dGTP/dCTP/dUTP (module M00053, complete in this genome):
Step 1: ADP => dADP. dADP + Thioredoxin disulfide + H2O <=> Thioredoxin + ADP (R02017, EC 1.17.4.1). Catalysed by ribonucleoside-diphosphate reductase subunit M1: RnrL (117234329); ribonucleoside-diphosphate reductase subunit M2: RnrS (117230704).
Step 2: dADP => dATP. ATP + dADP <=> ADP + dATP (R01137, EC 2.7.4.6). Catalysed by nucleoside-diphosphate kinase: nmdyn-D7, awd, 117237567.
Step 3: New starting compound: GDP => dGDP. dGDP + Thioredoxin disulfide + H2O <=> GDP + Thioredoxin (R02019, EC 1.17.4.1). Catalysed by ribonucleoside-diphosphate reductase subunit M1: RnrL; ribonucleoside-diphosphate reductase subunit M2: RnrS.
Step 4: dGDP => dGTP. ATP + dGDP <=> ADP + dGTP (R01857, EC 2.7.4.6). Catalysed by nucleoside-diphosphate kinase: nmdyn-D7, awd, 117237567.
Step 5: New starting compound: CDP => dCDP. dCDP + Thioredoxin disulfide + H2O <=> Thioredoxin + CDP (R02024, EC 1.17.4.1). Catalysed by ribonucleoside-diphosphate reductase subunit M1: RnrL; ribonucleoside-diphosphate reductase subunit M2: RnrS.
Step 6: dCDP <=> dCTP. ATP + dCDP <=> ADP + dCTP (R02326, EC 2.7.4.6). Catalysed by nucleoside-diphosphate kinase: nmdyn-D7, awd, 117237567.
Step 7: New starting compound: UDP => dUDP. dUDP + Thioredoxin disulfide + H2O <=> Thioredoxin + UDP (R02018, EC 1.17.4.1). Catalysed by ribonucleoside-diphosphate reductase subunit M1: RnrL; ribonucleoside-diphosphate reductase subunit M2: RnrS.
Step 8: dUDP <=> dUTP. ATP + dUDP <=> ADP + dUTP (R02331, EC 2.7.4.6). Catalysed by nucleoside-diphosphate kinase: nmdyn-D7, awd, 117237567.

De novo pyrimidine biosynthesis, glutamine (+ PRPP) => UMP (module M00051, partly present):
Step 1: L-Glutamine => Carbamoyl phosphate. 2 ATP + L-Glutamine + HCO3- + H2O <=> 2 ADP + Orthophosphate + L-Glutamate + Carbamoyl phosphate (R00575, EC 6.3.5.5). Catalysed by carbamoyl-phosphate synthase / aspartate carbamoyltransferase / dihydroorotase: rudimentary (117237966).
Step 2: Carbamoyl phosphate => N-Carbamoyl-L-aspartate. Carbamoyl phosphate + L-Aspartate <=> Orthophosphate + N-Carbamoyl-L-aspartate (R01397, EC 2.1.3.2). Catalysed by carbamoyl-phosphate synthase / aspartate carbamoyltransferase / dihydroorotase: rudimentary.
Step 3: N-Carbamoyl-L-aspartate <=> (S)-Dihydroorotate. (S)-Dihydroorotate + H2O <=> N-Carbamoyl-L-aspartate (R01993, EC 3.5.2.3). Catalysed by carbamoyl-phosphate synthase / aspartate carbamoyltransferase / dihydroorotase: rudimentary.
Step 4: (S)-Dihydroorotate <=> Orotate. (S)-Dihydroorotate + Quinone <=> Orotate + Hydroquinone (R01868, EC 1.3.5.2). Catalysed by dihydroorotate dehydrogenase: Dhod (117230614).
Step 5: Orotate + 5-Phospho-alpha-D-ribose 1-diphosphate <=> Orotidine 5'-phosphate. Orotidine 5'-phosphate + Diphosphate <=> Orotate + 5-Phospho-alpha-D-ribose 1-diphosphate (R01870, EC 2.4.2.10). Catalysed by uridine monophosphate synthetase: r-l (117242782).
Step 6: Orotidine 5'-phosphate => UMP. Orotidine 5'-phosphate <=> UMP + CO2 (R00965, EC 4.1.1.23). Catalysed by uridine monophosphate synthetase: r-l.

Pyrimidine deoxyribonucleotide biosynthesis, UDP => dTTP (module M00938, partly present):
Step 1: UDP => dUDP. Reaction R02018 (RnrL, RnrS), as in step 7 of module M00053.
Step 2: dUDP <=> dUTP. Reaction R02331 (nmdyn-D7, awd, 117237567), as in step 8 of module M00053.
Step 3: dUTP => dUMP. Reaction R02100. No gene is listed for this step.
Step 4: dUMP => dTMP. dUMP + 5,10-Methylenetetrahydrofolate <=> Dihydrofolate + dTMP (R02101, EC 2.1.1.45). Catalysed by thymidylate synthase: Ts (117242335).
Step 5: dTMP => dTDP. ATP + dTMP <=> ADP + dTDP (R02094, EC 2.7.4.9). Catalysed by dTMP kinase: 117230288.
Step 6: dTDP <=> dTTP. ATP + dTDP <=> ADP + dTTP (R02093, EC 2.7.4.6). Catalysed by nucleoside-diphosphate kinase: nmdyn-D7, awd, 117237567.

Further reactions:
UMP => Uridine. UMP + H2O <=> Uridine + Orthophosphate (R00963, EC 3.1.3.5). Catalysed by 5'-nucleotidase: Nt5b (117238620); 5'-nucleotidase: 117243346.
Uridine => UMP. ATP + Uridine <=> ADP + UMP (R00964, EC 2.7.1.48). Catalysed by uridine kinase: l(2)k01209 (117234523), Uck (117241634).
Uracil <=> Pseudouridine 5'-phosphate. Uracil + D-Ribose 5-phosphate <=> Pseudouridine 5'-phosphate + H2O (R01055, EC 4.2.1.70). Catalysed by pseudouridylate synthase / pseudouridine kinase: 117230271.
Uridine => UMP. UTP + Uridine <=> UDP + UMP (R00967). Catalysed by uridine kinase: l(2)k01209, Uck.
Uridine => UMP. GTP + Uridine <=> GDP + UMP (R00968, EC 2.7.1.48). Catalysed by uridine kinase: l(2)k01209, Uck.
Uridine => UMP. ITP + Uridine <=> IDP + UMP (R00970). Catalysed by uridine kinase: l(2)k01209, Uck.
Uridine <=> Uracil. Uridine + Orthophosphate <=> Uracil + alpha-D-Ribose 1-phosphate (R01876, EC 2.4.2.3). Catalysed by uridine phosphorylase: 117242947.
Uridine => UMP. dGTP + Uridine <=> dGDP + UMP (R01880). Catalysed by uridine kinase: l(2)k01209, Uck.
Uridine => UMP. dTTP + Uridine <=> dTDP + UMP (R02097). Catalysed by uridine kinase: l(2)k01209, Uck.
Uridine => UMP. dCTP + Uridine <=> dCDP + UMP (R02327). Catalysed by uridine kinase: l(2)k01209, Uck.
Uridine => UMP. dUTP + Uridine <=> dUDP + UMP (R02332). Catalysed by uridine kinase: l(2)k01209, Uck.
UDP => UMP. UDP + H2O <=> UMP + Orthophosphate (R00155, EC 3.6.1.6). Catalysed by ectonucleoside triphosphate diphosphohydrolase 5/6: 117240647; soluble calcium-activated nucleotidase 1: 117231539.
dUMP => dUDP. ATP + dUMP <=> ADP + dUDP (R02098, EC 2.7.4.9). Catalysed by dTMP kinase: 117230288.
dUMP => Deoxyuridine. dUMP + H2O <=> Deoxyuridine + Orthophosphate (R02102, EC 3.1.3.5, 3.1.3.89). Catalysed by 5'-nucleotidase: Nt5b; 5'-deoxynucleotidase: 117234002; 5'-nucleotidase: 117243346.
Deoxyuridine => dUMP. ATP + Deoxyuridine <=> ADP + dUMP (R02099, EC 2.7.1.145). Catalysed by deoxynucleoside kinase: dnk (117230963).
Deoxyuridine <=> Uracil. Deoxyuridine + Orthophosphate <=> Uracil + 2-Deoxy-D-ribose 1-phosphate (R02484, EC 2.4.2.3). Catalysed by uridine phosphorylase: 117242947.
dTMP => Thymidine. dTMP + H2O <=> Thymidine + Orthophosphate (R01569, EC 3.1.3.5, 3.1.3.89). Catalysed by 5'-nucleotidase: Nt5b; 5'-deoxynucleotidase: 117234002; 5'-nucleotidase: 117243346.
Thymidine => dTMP. ATP + Thymidine <=> ADP + dTMP (R01567, EC 2.7.1.145). Catalysed by deoxynucleoside kinase: dnk.
Cytidine => CMP. ATP + Cytidine <=> ADP + CMP (R00513, EC 2.7.1.48). Catalysed by uridine kinase: l(2)k01209, Uck.
CMP => Cytidine. CMP + H2O <=> Cytidine + Orthophosphate (R00511, EC 3.1.3.5, 3.1.3.91). Catalysed by 5'-nucleotidase: Nt5b; 5'-nucleotidase: 117243346; 7-methylguanosine nucleotidase: cN-IIIB (117232572).
Cytidine => CMP. UTP + Cytidine <=> UDP + CMP (R00516). Catalysed by uridine kinase: l(2)k01209, Uck.
CMP <=> CDP. ATP + CMP <=> ADP + CDP (R00512, EC 2.7.4.14). Catalysed by UMP-CMP kinase: Dak1.
dCMP => dUMP. dCMP + H2O <=> dUMP + Ammonia (R01663, EC 3.5.4.12). Catalysed by dCMP deaminase: 117230373.
dCMP => Deoxycytidine. dCMP + H2O <=> Deoxycytidine + Orthophosphate (R01664, EC 3.1.3.5, 3.1.3.89). Catalysed by 5'-nucleotidase: Nt5b; 5'-deoxynucleotidase: 117234002; 5'-nucleotidase: 117243346.
Deoxycytidine => dCMP. ATP + Deoxycytidine <=> ADP + dCMP (R01666, EC 2.7.1.145). Catalysed by deoxynucleoside kinase: dnk.
dCMP <=> dCDP. ATP + dCMP <=> ADP + dCDP (R01665, EC 2.7.4.14). Catalysed by UMP-CMP kinase: Dak1.
2'-Deoxy-5-hydroxymethylcytidine-5'-diphosphate => 2'-Deoxy-5-hydroxymethylcytidine-5'-triphosphate. 2'-Deoxy-5-hydroxymethylcytidine-5'-diphosphate + ATP <=> 2'-Deoxy-5-hydroxymethylcytidine-5'-triphosphate + ADP (R00139, EC 2.7.4.6). Catalysed by nucleoside-diphosphate kinase: nmdyn-D7, awd, 117237567.
Deoxycytidine => Deoxyuridine. Deoxycytidine + H2O <=> Deoxyuridine + Ammonia (R02485, EC 3.5.4.5). Catalysed by cytidine deaminase: 117231413.
Cytidine => CMP. GTP + Cytidine <=> GDP + CMP (R00517, EC 2.7.1.48). Catalysed by uridine kinase: l(2)k01209, Uck.
Cytidine => CMP. dATP + Cytidine <=> dADP + CMP (R01548). Catalysed by uridine kinase: l(2)k01209, Uck.
Cytidine => Uridine. Cytidine + H2O <=> Uridine + Ammonia (R01878, EC 3.5.4.5). Catalysed by cytidine deaminase: 117231413.
Cytidine => CMP. dGTP + Cytidine <=> dGDP + CMP (R02091). Catalysed by uridine kinase: l(2)k01209, Uck.
Cytidine => CMP. dCTP + Cytidine <=> dCDP + CMP (R02371). Catalysed by uridine kinase: l(2)k01209, Uck.
Cytidine => CMP. dUTP + Cytidine <=> dUDP + CMP (R02372). Catalysed by uridine kinase: l(2)k01209, Uck.
P1,P4-Bis(5'-uridyl) tetraphosphate => UTP. P1,P4-Bis(5'-uridyl) tetraphosphate + H2O <=> UTP + UMP (R00969, EC 3.6.1.17). Catalysed by bis(5'-nucleosidyl)-tetraphosphatase: Apf (117236196).
Pseudouridine => Pseudouridine 5'-phosphate. ATP + Pseudouridine <=> ADP + Pseudouridine 5'-phosphate (R03315, EC 2.7.1.83). Catalysed by pseudouridylate synthase / pseudouridine kinase: 117230271.

Modules complete in this genome:
Pyrimidine degradation, uracil => beta-alanine, thymine => 3-aminoisobutanoate (M00046)
Pyrimidine ribonucleotide biosynthesis, UMP => UDP/UTP,CDP/CTP (M00052)
Deoxyribonucleotide biosynthesis, ADP/GDP/CDP/UDP => dATP/dGTP/dCTP/dUTP (M00053)
